Organism: Rattus norvegicus (translated from human by orthology)
Evidence: text mining, prediction, high-throughput screens or automatic expansion of pathway diagrams; not curated as such by hand

Text-mined or predicted regulation:
1. Tp53 (Cellular tumor antigen p53) induces transcription of [this gene product] [ExTRI, RegNetwork, TRED, DoRothEA confidence D; PMID 10435630, 12716906]
2. Ttf1 induces transcription of [this gene product] [ExTRI; PMID 17371871, 18395010]
3. A6IUK8 induces transcription of [this gene product] [ExTRI; PMID 10435630]
4. Atf3 (Cyclic AMP-dependent transcription factor ATF-3) induces transcription of [this gene product] [ExTRI; PMID 20828393]
5. Esr1 induces transcription of [this gene product] [ExTRI; PMID 24049078]
6. Nfat5 (Nuclear factor of activated T-cells 5) induces transcription of [this gene product] [ExTRI, GEREDB; PMID 20639513]
7. Nfe2l2 (Nuclear factor erythroid 2-related factor 2) induces transcription of [this gene product] [ExTRI; PMID 17313370]
8. Nr1h2 (Oxysterols receptor LXR-beta) induces transcription of [this gene product] [GEREDB; PMID 18806227]
9. Nr5a2 (Nuclear receptor subfamily 5 group A member 2) induces transcription of [this gene product] [ExTRI; PMID 24049078]
10. Runx1 induces transcription of [this gene product] [ExTRI; PMID 18271940]
11. Tfap2a induces transcription of [this gene product] [ExTRI; PMID 23393395]
12. Zbtb17 induces transcription of [this gene product] [ExTRI; PMID 18451802]
13. Zbtb4 (Zinc finger and BTB domain-containing protein 4) induces transcription of [this gene product] [ExTRI; PMID 18451802]
14. Transcription factors without a cited paper, each regulates transcription of [this gene product]: A0A8I5ZMQ8, Egr1, Gata3, Tfap2c, Zfp263 [PAZAR, DoRothEA confidence D]; A0A8I6GBK7, Klf1, Nrif1, Zfp1007l1, Zfp273l-ps1 [ReMap, DoRothEA confidence D]

Target: Aqp1
Identifier: P29975
Protein name: Aquaporin-1